Lipoic acid metabolism - Limosilactobacillus allomucosae
KEGG pathway lalo00785
Organism: Limosilactobacillus allomucosae (Prokaryotes > Bacteria > Bacilli > Limosilactobacillus)
The steps and any description are KEGG's general ones. This genome's genes are matched to them by orthology.
Only part of this genome's gene assignments is listed here.
Class: Metabolism > Metabolism of cofactors and vitamins

Reactions
  Pyruvate + Thiamin diphosphate => 2-(alpha-Hydroxyethyl)thiamine diphosphate. Pyruvate + Thiamin diphosphate <=> 2-(alpha-Hydroxyethyl)thiamine diphosphate + CO2 (R00014, EC 1.2.4.1). Catalysed by pyruvate dehydrogenase E1 component subunit alpha: pdhA (ABC765_06085); pyruvate dehydrogenase E1 component subunit beta: ABC765_06080.
  2-(alpha-Hydroxyethyl)thiamine diphosphate + Enzyme N6-(lipoyl)lysine <=> [Dihydrolipoyllysine-residue acetyltransferase] S-acetyldihydrolipoyllysine + Thiamin diphosphate (R03270, EC 1.2.4.1). Catalysed by pyruvate dehydrogenase E1 component subunit alpha: pdhA; pyruvate dehydrogenase E1 component subunit beta: ABC765_06080.
  Enzyme N6-(dihydrolipoyl)lysine <=> Enzyme N6-(lipoyl)lysine. Enzyme N6-(dihydrolipoyl)lysine + NAD+ <=> Enzyme N6-(lipoyl)lysine + NADH + H+ (R07618, EC 1.8.1.4). Catalysed by dihydrolipoyl dehydrogenase: lpdA (ABC765_06070).
  Dihydrolipoylprotein <=> Lipoylprotein. Dihydrolipoylprotein + NAD+ <=> Lipoylprotein + NADH + H+ (R03815, EC 1.8.1.4). Catalysed by dihydrolipoyl dehydrogenase: lpdA.
  (R)-Lipoate => Lipoyl-AMP. ATP + (R)-Lipoate <=> Diphosphate + Lipoyl-AMP (R07770, EC 6.3.1.20). Catalysed by lipoate---protein ligase: ABC765_06065.
  Octanoic acid => [Lipoyl-carrier protein E2]-N6-octanoyl-L-lysine. ATP + Octanoic acid + Lipoyl-carrier protein E2 <=> [Lipoyl-carrier protein E2]-N6-octanoyl-L-lysine + AMP + Diphosphate (R12429, EC 6.3.1.20). Catalysed by lipoate---protein ligase: ABC765_06065.
  (R)-Lipoate => Lipoylprotein. ATP + (R)-Lipoate + Glycine cleavage system H <=> Lipoylprotein + AMP + Diphosphate (R12433, EC 6.3.1.20). Catalysed by lipoate---protein ligase: ABC765_06065.
  Dihydrolipoate => Dihydrolipoyl-AMP. ATP + Dihydrolipoate <=> Dihydrolipoyl-AMP + Diphosphate (R12434). Catalysed by lipoate---protein ligase: ABC765_06065.
  (R)-Lipoate => Enzyme N6-(lipoyl)lysine. ATP + (R)-Lipoate + Lipoyl-carrier protein E2 <=> Enzyme N6-(lipoyl)lysine + AMP + Diphosphate (R12449, EC 6.3.1.20). Catalysed by lipoate---protein ligase: ABC765_06065.
